One subsystem of Path2Models BMID000000141130, a genome-scale metabolic model of Leuconostoc sp. (strain C2): 2 reactions and 2 genes.
The model assigns no subsystems; reactions are grouped by the KEGG pathway of their KEGG reaction, so a group may be only a fragment of its pathway. Arrows are two-way because the pipeline did not curate directions.

reaction | equation | compartment | EC | gene rule | PMID
R07771 | AMP + a [lipoyl-carrier protein] N6-lipoyl-L-lysine <-> lipoyl-AMP(1-) + apoprotein | intracellular | 2.7.7.63 | LGMK_00020 | -
ATP:lipoate adenylyltransferase | H(+) + lipoate + ATP <-> diphosphate(3-) + lipoyl-AMP(1-) | intracellular | 2.7.7.63 | LGMK_00020 or MetaCyc_GHM6_5_MONOMER | -

Subsystem: Lipoic acid metabolism